gibberellin biosynthesis I (non C-3, non C-13 hydroxylation)

Organism: Marchantia polymorpha
Source: MpolymorphaCyc enzyme list, placed on PMN pathways by enzyme name (computationally predicted pathway/genome database)

Steps:
1. gibberellin A12 + 2-oxoglutarate + dioxygen => gibberellin A15 (open lactone form) + succinate + CO2 (EC 1.14.11; RXN1F-162)
   enzyme: (gibberellin-12), 2-oxoglutarate:oxygen oxidoreductase, encoded by Mapoly0135s0014, Mapoly0007s0123, Mapoly0031s0098, Mapoly0044s0006, Mapoly0072s0026, Mapoly0100s0029
2. gibberellin A15 (open lactone form) + dioxygen + 2-oxoglutarate => gibberellin A24 + H2O + CO2 + succinate (EC 1.14.11; RXN1F-163)
   enzyme: (gibberellin-15), 2-oxoglutarate:oxygen oxidoreductase, encoded by Mapoly0135s0014, Mapoly0007s0123, Mapoly0031s0098, Mapoly0044s0006, Mapoly0072s0026, Mapoly0100s0029
3. gibberellin A24 + dioxygen + 2-oxoglutarate => H+ + gibberellin A9 + 2 CO2 + succinate (EC 1.14.11; RXN1F-164)
   enzyme: (gibberellin-24), 2-oxoglutarate:oxygen oxidoreductase, encoded by Mapoly0135s0014, Mapoly0007s0123, Mapoly0031s0098, Mapoly0044s0006, Mapoly0012s0011, Mapoly0072s0026, Mapoly0188s0004, Mapoly0030s0104, Mapoly0006s0191, Mapoly0100s0029
4. gibberellin A9 + 2-oxoglutarate + dioxygen => gibberellin A4 + succinate + CO2 (EC 1.14.11; RXN1F-165)
   no enzyme is linked to this step in the database
5. gibberellin A24 + 2-oxoglutarate + dioxygen => H+ + gibberellin A25 + CO2 + succinate (EC 1.14.11; RXN1F-99)
   no enzyme is linked to this step in the database
   follows step 2
6. gibberellin A25 + 2-oxoglutarate + dioxygen => gibberellin A13 + succinate + CO2 (EC 1.14.11; RXN-6541)
   no enzyme is linked to this step in the database
7. gibberellin A24 + 2-oxoglutarate + dioxygen => gibberellin A36 + succinate + CO2 (EC 1.14.11; RXN-6523)
   no enzyme is linked to this step in the database
   follows step 2

Genes (10): Mapoly0135s0014, Mapoly0007s0123, Mapoly0031s0098, Mapoly0044s0006, Mapoly0072s0026, Mapoly0100s0029, Mapoly0012s0011, Mapoly0188s0004, Mapoly0030s0104, Mapoly0006s0191

Identifier: PWY-5070
Synonyms: gibberellin biosynthesis I (late C-3 hydroxylation); gibberellin biosynthesis I (late C-13 hydroxylation)
Pathway class: Gibberellin biosynthesis
Linked pathways: gibberellin A12 -> GA12 biosynthesis
Evidence in the reference record: experimental
References: PMID 5638147, 11986764, 15075394

Summary (from the reference record of this pathway):
General Information: At the time of this review, 136 fully characterized gibberellins (starting with GA1 [PMID 5638147]) have been identified in more than a hundred vascular plant species, seven bacteria and seven fungi [PMID 11986764]. Of these gibberellins only a few have biological activity. Many of the GAs identified early in the history of the discovery of these hormones are the ones which possess the highest biological activity. These include GA1, GA3, GA4, GA5, GA6 and GA7. GA1 is the most active GA for stem elongation in Zea mays and Pisum sativum, while GA4 is the most active GA in Cucurbitaceae and in Arabidopsis thaliana. GA3 (gibberellic acid), on the other hand, has been identified in more than 40 plants and is the major GA in the fungus Gibberella fujikuroi. GA3 is used commercially to promote seed germination, stem elongation and fruit growth. In Lolium, GA5 and GA6 have been shown to enhance flowering, whilst GA1 and GA4 enhanced stem elongation [PMID 12475622]. Gibberellins are diterpenes which, in higher plants, are synthesized in the plastids from glyceraldehyde-3-phosphate and pyruvate via the isopentenyl diphosphate (IPP). They all have either 19 or 20 carbon units grouped into either four or five ring systems (see C20 skeleton and C19 skeleton, respectively). The fifth ring is a lactone ring. GAs containing a tetracyclic ent-gibberellane structure (C20 skeleton) are called C20-GAs, whereas GAs containing a pentacyclic 20-nor-ent-gibberellane structure (C19 skeleton) are called C19-GAs. C20-GAs do not usually have biological activity but can be metabolized to active C19-GAs (note that not all C19-GAs are bioactive). Gibberellins are believed to be synthesized in young tissues of the shoot and also the developing seed. It is uncertain whether young root tissues also produce gibberellins. There is also some evidence that leaves may be the source of some biosynthesis. Active gibberellins show many physiological effects, each depending on the type of gibberellin present as well as the species of plant. Some of the physiological processes stimulated by gibberellins are: i) stimulation of stem elongation by stimulating cell division and elongation, ii) stimulation of bolting/flowering in response to long days, iii) interruption of seed dormancy in plants requiring stratification or light to induce germination, iv) stimulation of enzyme production (α-amylases) in germinating cereal grains for mobilization of seed reserves, v) induction of maleness in dioecious flowers (sex expression), vi) parthenocarpic (seedless) fruit development, and vii) delay of senescence in leaves and citrus fruits. Certain commercial chemicals which are used to stunt growth do so in part because they block the synthesis of gibberellins. Some of these chemicals are phosphon D, amo-1618, cycocel, ancymidol and paclobutrazol (more inhibitors of GA biosynthesis can be found in ). During active growth, the plant will maintain giberellin homeostasis by metabolizing most gibberellins by rapid hydroxylation to inactive conjugates. Active gibberellin A3 is degraded much slower which helps to explain the symptoms observed in the disease bakanae caused by the rice pathogen Gibberella fujikuroi. This pathogen produces large amounts of GA3 which it secretes. Inactive conjugates might be stored or translocated via the phloem and xylem before their release (activation) at the proper time and in the proper tissue. This Pathways: GA12, the first true gibberellin is synthesized in plastids (see GA12 biosynthesis). It is then further oxidized in the cytosol to a wide range of gibberellins. Depending on the sequence of hydroxylation at the 3β- and 13-positions, parallel pathways branch from GA12 to the C19-GAs, the number and prevalence of these branch pathways varying from species to species. The presence of the non 3, 13-hydroxylation branch pathway (also known as late 3, 13-hydroxylation), a pathway originating from GA12 and leading to the hydroxylated C19 GA4 has been demonstrated in many species including rice, wheat and Arabidopsis thaliana [PMID 15075394, 16160850, 2236013]. Enzymes: The reactions of this pathway are catalyzed by 2-oxoglutarate-dependent dioxygenases. The first enzyme, gibberellin 20-oxidase, catalyzes the removal of C-20, thereby forming the C19-skeleton in GA4. This enzyme performs the sequential oxidation of C-20 to the alcohol and aldehyde, followed by the removal of the C atom through formation of the 4, 10-lactone ring. The alcohol intermediate (GA15) must be in its open lactone form (free alcohol) to be catalyzed by the enzyme. It is however extracted from plants in its closed δ-lactone form (gibberellin A15 (closed lactone form)) which is no longer oxidized by GA20-oxidases. Although it is not certain whether this form occurs naturally in planta or is an artifact of the extraction procedure, it is interesting to note that spinach cell-free extracts contain an enzyme able to catalyze the conversion of the δ-lactone form to its free alcohol form. Additional oxidation reactions leading to the formation of growth-active GAs such as GA4 are performed by gibberellin 3-oxidases which, depending on the species, are varyingly regiospecific.
